One subsystem of 1206722.4 (emmamglass/ProbioticsAndWomensHealth), a genome-scale metabolic model of Nocardia araoensis NBRC 100135: 7 reactions and 4 genes.
The model file names no subsystems; reactions are grouped by the subsystem or pathway that their identifiers have in BiGG, VMH, KEGG or MetaCyc, so a group may be only a fragment of its pathway.
Identifiers like masy:DPH57_08340 are KEGG genes, often of other species, which seem to stand in for this genome's matching genes.

- 5,6-DHET => 5,6-EET + H2O in the cytosol. 5,6-EET hydrolase (EC 3.3.2.10), encoded by masy:DPH57_08340 or tbh:Tbon_07320.
- 11,12-DHET => 11,12-EET + H2O in the cytosol. 11,12-EET hydrolase (EC 3.3.2.10), encoded by masy:DPH57_08340 or tbh:Tbon_07320.
- 8,9-DHET => 8,9-EET + H2O in the cytosol. 8,9-EET hydrolase (EC 3.3.2.10), encoded by masy:DPH57_08340 or tbh:Tbon_07320.
- 14,15-DHET => 14,15-EET + H2O in the cytosol. 14,15-EET hydrolase (EC 3.3.2.10), encoded by masy:DPH57_08340 or tbh:Tbon_07320.
- Dinoprostone + NADPH + H+ <=> PGF2a + NADP in the cytosol. (5Z,13E)-(15S)-9alpha,11alpha,15-trihydroxyprosta-5,13- (EC 1.1.1.184, 1.1.1.189), encoded by ccro:CMC5_043940.
- 15(S)-HPETE + 2 GSH => 15(S)-HETE + H2O + Oxidized glutathione in the cytosol. Glutathione: 15-HPETE oxidoreductase (EC 1.11.1.9), encoded by nfr:ERS450000_05263.
- 5(S)-HPETE + 2 GSH => 5-HETE + H2O + Oxidized glutathione in the cytosol. Glutathione: 5-HPETE oxidoreductase (EC 1.11.1.9), encoded by nfr:ERS450000_05263.

Subsystem: Arachidonic acid metabolism